Organism: Hyunsoonleella flava. Proteins placed by automatic annotation (unreviewed entries).

Sub-pathway: N(2)-acetyl-L-ornithine from L-glutamate
Step 2 of 4: acetylglutamate kinase (EC 2.7.2.8). Genes: argB (EYD45_10910, A0A4Q9FHQ4)
  N-acetyl-L-glutamate + ATP = N-acetyl-L-glutamyl 5-phosphate + ADP [RHEA:14629]
Step 3 of 4: N-acetyl-gamma-glutamyl-phosphate reductase (EC 1.2.1.38). Genes: argC (EYD45_10880, A0A4Q9FDB2)
  N-acetyl-L-glutamate 5-semialdehyde + phosphate + NADP(+) = N-acetyl-L-glutamyl 5-phosphate + NADPH + H(+) [RHEA:21588]

Sub-pathway: carbamoyl phosphate from bicarbonate
Step 1 of 1: carbamoyl-phosphate synthase (glutamine-hydrolyzing) (EC 6.3.5.5). Genes: carA (EYD45_13410, A0A4Q9FBI8)
  hydrogencarbonate + L-glutamine + 2 ATP + H2O = carbamoyl phosphate + L-glutamate + 2 ADP + phosphate + 2 H(+) [RHEA:18633]
  L-glutamine + H2O = L-glutamate + NH4(+) [RHEA:15889]

Sub-pathway: L-arginine from L-ornithine and carbamoyl phosphate
Step 3 of 3: argininosuccinate lyase (EC 4.3.2.1). Genes: argH (EYD45_10920, A0A4Q9FCB6)
  2-(N(omega)-L-arginino)succinate = fumarate + L-arginine [RHEA:24020]

Not placed at a step:
Member: N-succinylornithine carbamoyltransferase (EC 2.1.3.11). Genes: argF' (EYD45_10905, A0A4V2J9Z3)
  N(2)-succinyl-L-ornithine + carbamoyl phosphate = N(2)-succinyl-L-citrulline + phosphate + H(+) [RHEA:25884]
Other members. Genes: EYD45_10875 (A0A4Q9FIF3)

Pathway: L-arginine biosynthesis (amino-acid biosynthesis) in Hyunsoonleella flava.
